L-tryptophan biosynthesis in Candidatus Methanoperedens nitratireducens

Class: Amino-acid biosynthesis. Proteins placed by automatic annotation (unreviewed entries).

Sub-pathway: L-tryptophan from chorismate
Step 1 of 5: anthranilate synthase (EC 4.1.3.27). Genes: trpE (ANME2D_01944, A0A062V5N5), trpE (MNV_50084, A0A284VRB9)
  chorismate + L-glutamine = anthranilate + pyruvate + L-glutamate + H(+) [RHEA:21732]
Step 2 of 5: anthranilate phosphoribosyltransferase (EC 2.4.2.18). Genes: trpD (ANME2D_01946, A0A062V967), trpD (MNV_50082, A0A284VRK0)
  N-(5-phospho-beta-D-ribosyl)anthranilate + diphosphate = 5-phospho-alpha-D-ribose 1-diphosphate + anthranilate [RHEA:11768]
Step 3 of 5: phosphoribosylanthranilate isomerase (EC 5.3.1.24). Genes: trpF (ANME2D_01945, A0A062V7Z9), trpF (MNV_50083, A0A284VRA5)
  N-(5-phospho-beta-D-ribosyl)anthranilate = 1-(2-carboxyphenylamino)-1-deoxy-D-ribulose 5-phosphate [RHEA:21540]
Step 4 of 5: indole-3-glycerol-phosphate synthase (EC 4.1.1.48). Genes: ANME2D_03218 (A0A062V5U4), trpC (MNV_10051, A0A284VI32)
  1-(2-carboxyphenylamino)-1-deoxy-D-ribulose 5-phosphate + H(+) = (1S,2R)-1-C-(indol-3-yl)glycerol 3-phosphate + CO2 + H2O [RHEA:23476]
Step 5 of 5: tryptophan synthase (EC 4.2.1.20). Genes: trpA (ANME2D_03220, A0A062UVY4), trpB (ANME2D_03219, A0A062V700), trpB (ANME2D_01511, A0A062V8M4), trpA (MNV_10053, A0A284VI33), trpB (MNV_10052, A0A284VI46), trpB (MNV_130016, A0A284VKH4)
  (1S,2R)-1-C-(indol-3-yl)glycerol 3-phosphate + L-serine = D-glyceraldehyde 3-phosphate + L-tryptophan + H2O [RHEA:10532]
